Pathway: Lipopolysaccharide biosynthesis - Taurinivorans muris
KEGG pathway tmur00540
Organism: Taurinivorans muris (Prokaryotes > Bacteria > Thermodesulfobacteriota > Taurinivorans)
Projected from a reference pathway through KEGG orthologs, so not all of it need apply to this organism.
Class: Metabolism > Glycan biosynthesis and metabolism

KDO2-lipid A biosynthesis, Raetz pathway, LpxL-LpxM type (module M00060, partly present)
(1) UDP-N-acetyl-alpha-D-glucosamine => UDP-3-O-(3-hydroxytetradecanoyl)-N-acetylglucosamine. (3R)-3-Hydroxytetradecanoyl-[acyl-carrier protein] + UDP-N-acetyl-alpha-D-glucosamine <=> Acyl-carrier protein + UDP-3-O-(3-hydroxytetradecanoyl)-N-acetylglucosamine (R04567, EC 2.3.1.129). Catalysed by UDP-N-acetylglucosamine acyltransferase: lpxA (JBF11_09035).
(2) UDP-3-O-(3-hydroxytetradecanoyl)-N-acetylglucosamine => UDP-3-O-(3-hydroxytetradecanoyl)-D-glucosamine. UDP-3-O-(3-hydroxytetradecanoyl)-N-acetylglucosamine + H2O <=> UDP-3-O-(3-hydroxytetradecanoyl)-D-glucosamine + Acetate (R04587, EC 3.5.1.108). Catalysed by UDP-3-O-[3-hydroxymyristoyl] N-acetylglucosamine deacetylase: lpxC (JBF11_07410).
(3) UDP-3-O-(3-hydroxytetradecanoyl)-D-glucosamine => UDP-2,3-bis(3-hydroxytetradecanoyl)glucosamine. UDP-3-O-(3-hydroxytetradecanoyl)-D-glucosamine + (3R)-3-Hydroxytetradecanoyl-[acyl-carrier protein] <=> UDP-2,3-bis(3-hydroxytetradecanoyl)glucosamine + Acyl-carrier protein (R04550, EC 2.3.1.191). Catalysed by UDP-3-O-[3-hydroxymyristoyl] glucosamine N-acyltransferase: lpxD (JBF11_09045).
(4) UDP-2,3-bis(3-hydroxytetradecanoyl)glucosamine => Lipid X. UDP-2,3-bis(3-hydroxytetradecanoyl)glucosamine + H2O <=> UMP + Lipid X (R04549, EC 3.6.1.54). Catalysed by UDP-2,3-diacylglucosamine hydrolase: lpxI (JBF11_01845).
(5) UDP-2,3-bis(3-hydroxytetradecanoyl)glucosamine + Lipid X => Lipid A disaccharide. UDP-2,3-bis(3-hydroxytetradecanoyl)glucosamine + Lipid X <=> UDP + Lipid A disaccharide (R04606, EC 2.4.1.182). Catalysed by lipid-A-disaccharide synthase: lpxB (JBF11_00415).
(6) Lipid A disaccharide => 2,3,2'3'-Tetrakis(3-hydroxytetradecanoyl)-D-glucosaminyl-1,6-beta-D-glucosamine 1,4'-bisphosphate. ATP + Lipid A disaccharide <=> ADP + 2,3,2'3'-Tetrakis(3-hydroxytetradecanoyl)-D-glucosaminyl-1,6-beta-D-glucosamine 1,4'-bisphosphate (R04657, EC 2.7.1.130). Catalysed by tetraacyldisaccharide 4'-kinase: lpxK (JBF11_08645).
(7) 2,3,2'3'-Tetrakis(3-hydroxytetradecanoyl)-D-glucosaminyl-1,6-beta-D-glucosamine 1,4'-bisphosphate => 3-Deoxy-D-manno-octulosonyl-lipid IV(A). 2,3,2'3'-Tetrakis(3-hydroxytetradecanoyl)-D-glucosaminyl-1,6-beta-D-glucosamine 1,4'-bisphosphate + CMP-3-deoxy-D-manno-octulosonate <=> 3-Deoxy-D-manno-octulosonyl-lipid IV(A) + CMP (R04658, EC 2.4.99.12). Catalysed by 3-deoxy-D-manno-octulosonic-acid transferase: JBF11_06185.
(8) 3-Deoxy-D-manno-octulosonyl-lipid IV(A) => KDO2-lipid IVA. 3-Deoxy-D-manno-octulosonyl-lipid IV(A) + CMP-3-deoxy-D-manno-octulosonate <=> KDO2-lipid IVA + CMP (R05074, EC 2.4.99.13). Catalysed by 3-deoxy-D-manno-octulosonic-acid transferase: JBF11_06185.
(9) KDO2-lipid IVA => Lauroyl-KDO2-lipid IV(A). Dodecanoyl-[acyl-carrier protein] + KDO2-lipid IVA <=> Lauroyl-KDO2-lipid IV(A) + Acyl-carrier protein (R05146, EC 2.3.1.241). Catalysed by Kdo2-lipid IVA lauroyltransferase/acyltransferase: JBF11_09415.
(10) Lauroyl-KDO2-lipid IV(A) => KDO2-lipid A. Reaction R05075. No gene is listed for this step.

Further reactions
* Lipid IVB => Deacyl-lipid IVB. Lipid IVB + H2O <=> Deacyl-lipid IVB + (R)-3-Hydroxymyristic acid (R12198, EC 3.1.1.-). Catalysed by lipid A 3-O-deacylase: JBF11_03180.
* 2,3,2'3'-Tetrakis(3-hydroxytetradecanoyl)-D-glucosaminyl-1,6-beta-D-glucosamine 1,4'-bisphosphate => Deacyl-lipid IVA. 2,3,2'3'-Tetrakis(3-hydroxytetradecanoyl)-D-glucosaminyl-1,6-beta-D-glucosamine 1,4'-bisphosphate + H2O <=> Deacyl-lipid IVA + (R)-3-Hydroxymyristic acid (R12199, EC 3.1.1.-). Catalysed by lipid A 3-O-deacylase: JBF11_03180.
* D-Arabinose 5-phosphate => 3-Deoxy-D-manno-octulosonate 8-phosphate. 3-Deoxy-D-manno-octulosonate 8-phosphate + Orthophosphate <=> Phosphoenolpyruvate + D-Arabinose 5-phosphate + H2O (R03254, EC 2.5.1.55). Catalysed by 2-dehydro-3-deoxyphosphooctonate aldolase (KDO 8-P synthase): kdsA (JBF11_07910).
* 3-Deoxy-D-manno-octulosonate 8-phosphate => 3-Deoxy-D-manno-octulosonate. 3-Deoxy-D-manno-octulosonate 8-phosphate + H2O <=> 3-Deoxy-D-manno-octulosonate + Orthophosphate (R03350, EC 3.1.3.45). Catalysed by 3-deoxy-D-manno-octulosonate 8-phosphate phosphatase (KDO 8-P phosphatase): JBF11_07915.
* 3-Deoxy-D-manno-octulosonate => CMP-3-deoxy-D-manno-octulosonate. CTP + 3-Deoxy-D-manno-octulosonate <=> Diphosphate + CMP-3-deoxy-D-manno-octulosonate (R03351, EC 2.7.7.38). Catalysed by 3-deoxy-manno-octulosonate cytidylyltransferase (CMP-KDO synthetase): kdsB (JBF11_06920).
* Sedoheptulose 7-phosphate <=> D-glycero-beta-D-manno-Heptose 7-phosphate (R05645, EC 5.3.1.28). Catalysed by D-sedoheptulose 7-phosphate isomerase: gmhA (JBF11_03160).
* D-glycero-beta-D-manno-Heptose 7-phosphate => D-glycero-beta-D-manno-Heptose 1,7-bisphosphate. ATP + D-glycero-beta-D-manno-Heptose 7-phosphate <=> ADP + D-glycero-beta-D-manno-Heptose 1,7-bisphosphate (R05646, EC 2.7.1.167). Catalysed by D-glycero-beta-D-manno-heptose-7-phosphate kinase: rfaE1 (JBF11_07585).
* D-glycero-beta-D-manno-Heptose 1,7-bisphosphate => D-glycero-beta-D-manno-Heptose 1-phosphate. D-glycero-beta-D-manno-Heptose 1,7-bisphosphate + H2O <=> D-glycero-beta-D-manno-Heptose 1-phosphate + Orthophosphate (R05647, EC 3.1.3.82). Catalysed by D-glycero-D-manno-heptose 1,7-bisphosphate phosphatase: JBF11_08380.
* D-glycero-beta-D-manno-Heptose 1-phosphate => ADP-D-glycero-beta-D-manno-heptose. ATP + D-glycero-beta-D-manno-Heptose 1-phosphate <=> Diphosphate + ADP-D-glycero-beta-D-manno-heptose (R05644, EC 2.7.7.70). Catalysed by D-glycero-beta-D-manno-heptose 1-phosphate adenylyltransferase: rfaE2 (JBF11_02950).
* ADP-D-glycero-beta-D-manno-heptose <=> ADP-L-glycero-beta-D-manno-heptose (R05176, EC 5.1.3.20). Catalysed by ADP-L-glycero-D-manno-heptose 6-epimerase: rfaD (JBF11_07420).
* Sedoheptulose 7-phosphate <=> D-glycero-alpha-D-manno-Heptose 7-phosphate (R09769, EC 5.3.1.28). Catalysed by D-sedoheptulose 7-phosphate isomerase: gmhA.
* D-glycero-alpha-D-manno-Heptose 1,7-bisphosphate => D-glycero-alpha-D-manno-Heptose 1-phosphate. D-glycero-alpha-D-manno-Heptose 1,7-bisphosphate + H2O <=> D-glycero-alpha-D-manno-Heptose 1-phosphate + Orthophosphate (R09771, EC 3.1.3.83). Catalysed by D-glycero-D-manno-heptose 1,7-bisphosphate phosphatase: JBF11_08380.
* Octadecanoyl-[acyl-carrier protein] + H. pylori KDO2-lipid IVA <=> Stearoyl-KDO2-lipid IVA + Acyl-carrier protein (R12193, EC 2.3.1.-). Catalysed by Kdo2-lipid IVA lauroyltransferase/acyltransferase: JBF11_09415.
* D-Arabinose 5-phosphate <=> D-Ribulose 5-phosphate (R01530, EC 5.3.1.13). Catalysed by arabinose-5-phosphate isomerase: JBF11_09030.
* 3-Deoxy-D-manno-octulosonyl-lipid IV(A) + CMP-3-deoxy-D-manno-octulosonate <=> Di[3-deoxy-D-manno-octulosonyl]-lipid IV(A) + CMP (R06285, EC 2.4.99.13). Catalysed by 3-deoxy-D-manno-octulosonic-acid transferase: JBF11_06185.

Other genes on the map
* JBF11_09230: glycosyltransferase family 9 protein [K02843; EC 2.4.99.24]
